A KEGG organism pathway
Organism: Pocillopora damicornis (lace coral) (Eukaryotes > Animals > other Eumetazoa > Cnidarians)
Derived from the reference map by orthology, which does not show that the pathway is active here.

Reactions
  Doxifluridine (JP19/INN) => Fluorouracil (JP19/USP/INN). 5'-Deoxy-5-fluorouridine + Orthophosphate <=> 5-FU + 5-Deoxyribose-1-phosphate (R08222, EC 2.4.2.4). Catalysed by thymidine phosphorylase: 113665590.
  Fluorouracil (JP19/USP/INN) => 5,6-Dihydro-5-fluorouracil. 5-FU + NADPH + H+ <=> 5,6-Dihydro-5-fluorouracil + NADP+ (R08226, EC 1.3.1.2). Catalysed by dihydropyrimidine dehydrogenase (NADP+): 113664131.
  5,6-Dihydro-5-fluorouracil => alpha-Fluoro-beta-ureidopropionic acid. 5,6-Dihydro-5-fluorouracil + H2O <=> alpha-Fluoro-beta-ureidopropionic acid (R08227, EC 3.5.2.2). Catalysed by dihydropyrimidinase: 113666912.
  alpha-Fluoro-beta-ureidopropionic acid => alpha-Fluoro-beta-alanine. alpha-Fluoro-beta-ureidopropionic acid + H2O <=> alpha-Fluoro-beta-alanine + CO2 + Ammonia (R08228, EC 3.5.1.6). Catalysed by beta-ureidopropionase: 113681003.
  Fluorouracil (JP19/USP/INN) <=> 5-Fluorouridine. 5-FU + alpha-D-Ribose 1-phosphate <=> 5-Fluorouridine + Orthophosphate (R08229, EC 2.4.2.3). Catalysed by uridine phosphorylase: 113672406.
  5-Fluorouridine => 5-Fluorouridine monophosphate. 5-Fluorouridine + ATP <=> 5-Fluorouridine monophosphate + ADP (R08232, EC 2.7.1.48). Catalysed by uridine kinase: 113684578, 113686692.
  5-Fluorouridine monophosphate => 5-Fluorouridine diphosphate. ATP + 5-Fluorouridine monophosphate <=> ADP + 5-Fluorouridine diphosphate (R11891, EC 2.7.4.14). Catalysed by UMP-CMP kinase: 113676867.
  5-Fluorouridine diphosphate => 5-Fluorodeoxyuridine diphosphate. 5-Fluorodeoxyuridine diphosphate + Thioredoxin disulfide + H2O <=> 5-Fluorouridine diphosphate + Thioredoxin (R11893, EC 1.17.4.1). Catalysed by ribonucleoside-diphosphate reductase subunit M1: 113682522; ribonucleoside-diphosphate reductase subunit M2: 113685382, 113686071.
  5-Fluorodeoxyuridine diphosphate => 5-Fluorodeoxyuridine triphosphate. ATP + 5-Fluorodeoxyuridine diphosphate <=> ADP + 5-Fluorodeoxyuridine triphosphate (R11895, EC 2.7.4.6). Catalysed by nucleoside-diphosphate kinase: 113685211, 113664981, 113668793.
  5-Fluorodeoxyuridine triphosphate => 5-Fluorodeoxyuridine monophosphate. 5-Fluorodeoxyuridine triphosphate + H2O <=> 5-Fluorodeoxyuridine monophosphate + Diphosphate (R11896, EC 3.6.1.23). Catalysed by dUTP diphosphatase: 113670926.
  5-Fluorodeoxyuridine monophosphate => 5-Fluorodeoxyuridine diphosphate. ATP + 5-Fluorodeoxyuridine monophosphate <=> ADP + 5-Fluorodeoxyuridine diphosphate (R11892, EC 2.7.4.14). Catalysed by UMP-CMP kinase: 113676867.
  5-Fluorouridine diphosphate => 5-Fluorouridine triphosphate. ATP + 5-Fluorouridine diphosphate <=> ADP + 5-Fluorouridine triphosphate (R11894, EC 2.7.4.6). Catalysed by nucleoside-diphosphate kinase: 113685211, 113664981, 113668793.
  Fluorouracil (JP19/USP/INN) <=> Floxuridine (USP/INN). 5-FU + 2-Deoxy-D-ribose 1-phosphate <=> 5-Fluorodeoxyuridine + Orthophosphate (R08230, EC 2.4.2.4). Catalysed by thymidine phosphorylase: 113665590.
  Floxuridine (USP/INN) => 5-Fluorodeoxyuridine monophosphate. 5-Fluorodeoxyuridine + ATP <=> 5-Fluorodeoxyuridine monophosphate + ADP (R08233, EC 2.7.1.21). Catalysed by thymidine kinase: 113674447.
  Fluorouracil (JP19/USP/INN) => 5-Fluorouridine monophosphate. 5-FU + 5-Phospho-alpha-D-ribose 1-diphosphate <=> 5-Fluorouridine monophosphate + Diphosphate (R08231, EC 2.4.2.10). Catalysed by uridine monophosphate synthetase: 113675642.
  Mercaptopurine (INN) => 6-Thiourate. 6-Mercaptopurine + 2 H2O + 2 Oxygen <=> 6-Thiourate + 2 Hydrogen peroxide (R08235, EC 1.17.3.2). Catalysed by xanthine dehydrogenase/oxidase: 113669307, 113664414, 113684296.
  Mercaptopurine (INN) => 6-Methylmercaptopurine. 6-Mercaptopurine + S-Adenosyl-L-methionine <=> 6-Methylmercaptopurine + S-Adenosyl-L-homocysteine (R08236, EC 2.1.1.67). Catalysed by thiopurine S-methyltransferase: 113671393, 113682887, 113664623, 113684462, 113685520.
  6-Methylmercaptopurine => 6-Methylthiopurine 5'-monophosphate ribonucleotide. 6-Methylmercaptopurine + 5-Phospho-alpha-D-ribose 1-diphosphate <=> 6-Methylthiopurine 5'-monophosphate ribonucleotide + Diphosphate (R08238, EC 2.4.2.8). Catalysed by hypoxanthine phosphoribosyltransferase: 113679706.
  Mercaptopurine (INN) => 6-Thioinosine-5'-monophosphate. 6-Mercaptopurine + 5-Phospho-alpha-D-ribose 1-diphosphate <=> 6-Thioinosine-5'-monophosphate + Diphosphate (R08237, EC 2.4.2.8). Catalysed by hypoxanthine phosphoribosyltransferase: 113679706.
  6-Thioinosine-5'-monophosphate => 6-Methylthiopurine 5'-monophosphate ribonucleotide. 6-Thioinosine-5'-monophosphate + S-Adenosyl-L-methionine <=> 6-Methylthiopurine 5'-monophosphate ribonucleotide + S-Adenosyl-L-homocysteine (R08239, EC 2.1.1.67). Catalysed by thiopurine S-methyltransferase: 113671393, 113682887, 113664623, 113684462, 113685520.
  6-Thioinosine-5'-monophosphate => 6-Thioxanthine 5'-monophosphate. 6-Thioinosine-5'-monophosphate + NAD+ + H2O <=> 6-Thioxanthine 5'-monophosphate + NADH + H+ (R08240, EC 1.1.1.205). Catalysed by IMP dehydrogenase: 113682545, 113684978.
  6-Thioxanthine 5'-monophosphate => 6-Thioguanosine monophosphate. 6-Thioxanthine 5'-monophosphate + ATP + L-Glutamine + H2O <=> 6-Thioguanosine monophosphate + AMP + Diphosphate + L-Glutamate (R08244, EC 6.3.5.2). Catalysed by GMP synthase (glutamine-hydrolysing): 113680493.
  6-Thioguanosine monophosphate => 6-Methylthioguanosine monophosphate. 6-Thioguanosine monophosphate + S-Adenosyl-L-methionine <=> 6-Methylthioguanosine monophosphate + S-Adenosyl-L-homocysteine (R08246, EC 2.1.1.67). Catalysed by thiopurine S-methyltransferase: 113671393, 113682887, 113664623, 113684462, 113685520.
  6-Mercaptopurine ribonucleoside triphosphate => 6-Thioinosine-5'-monophosphate. 6-Mercaptopurine ribonucleoside triphosphate + H2O <=> 6-Thioinosine-5'-monophosphate + Diphosphate (R08243, EC 3.6.1.66). Catalysed by XTP/dITP diphosphohydrolase: 113683582.
  Tioguanine (INN) => 6-Thioguanosine monophosphate. Thioguanine + 5-Phospho-alpha-D-ribose 1-diphosphate <=> 6-Thioguanosine monophosphate + Diphosphate (R08245, EC 2.4.2.8). Catalysed by hypoxanthine phosphoribosyltransferase: 113679706.
  Hepatotoxins => R-S-Glutathione. Hepatotoxins + Glutathione <=> R-S-Glutathione (R11905, EC 2.5.1.18). Catalysed by glutathione S-transferase: 113672242, 113678817, 113685286, 113683213, 113671472, 113671473, 113679751, 113685792, 113669816, 113674219; glutathione S-transferase P: 113679022.
  SN-38 => SN38 glucuronide. SN-38 + UDP-glucuronate <=> SN38 glucuronide + UDP (R08259, EC 2.4.1.17). Catalysed by glucuronosyltransferase: 113672610, 113670667, 113676365, 113675379, 113666766, 113680799, 113679949, 113671419.
  SN38 glucuronide => SN-38. SN38 glucuronide + H2O <=> SN-38 + D-Glucuronate (R08260, EC 3.2.1.31). Catalysed by beta-glucuronidase: 113686499, 113686500, 113665527.

Compounds on the reference map, across all species
NAD+; NADP+; R-S-Glutathione; 6-Mercaptopurine; 5-Fluorodeoxyuridine monophosphate; 6-Thioinosine-5'-monophosphate; Hydrazine; Fluoroacetate; Azathioprine; Isoniazid; Isonicotinic acid; Acetylhydrazine; N-Acetylisoniazid; Thioguanine; 5-FU; SN-38; SN38 glucuronide; 5-Fluorodeoxyuridine; Capecitabine; Tegafur; 5'-Deoxy-5-fluorouridine; Carmofur; APC; NPC; 6-Thiourate; 6-Methylmercaptopurine; 6-Methylthiopurine 5'-monophosphate ribonucleotide; 6-Mercaptopurine ribonucleoside 5'-diphosphate; 6-Mercaptopurine ribonucleoside triphosphate; 6-Thioxanthine 5'-monophosphate; 6-Thioguanosine monophosphate; 6-Methylthioguanosine monophosphate; 1-Methyl-4-nitroimidazole; N,N'-Diacetylhydrazine; Isonicotinylglycine; Isoniazid pyruvate; Isoniazid alpha-ketoglutaric acid; 5,6-Dihydro-5-fluorouracil; alpha-Fluoro-beta-ureidopropionic acid; alpha-Fluoro-beta-alanine; 5-Fluorouridine; 5-Fluorouridine monophosphate; 5'-Deoxy-5-fluorocytidine; Irinotecan; 5-Fluorouridine diphosphate; 5-Fluorouridine triphosphate; 5-Fluorodeoxyuridine diphosphate; 5-Fluorodeoxyuridine triphosphate; Isonicotinoyl radical; Hepatotoxins; Isonicotinoyl-NAD adduct; Isonicotinoyl-NADP adduct

Name of this pathway: Drug metabolism - other enzymes - Pocillopora damicornis (lace coral)
KEGG pathway pdam00983
Class: Metabolism > Xenobiotics biodegradation and metabolism
